Taurine and hypotaurine metabolism - Marivirga tractuosa
KEGG pathway mtt00430
Organism: Marivirga tractuosa (Prokaryotes > Bacteria > Bacteroidota > Marivirga)
Projected from a reference pathway through KEGG orthologs, so not all of it need apply to this organism.
Class: Metabolism > Metabolism of other amino acids

## Reactions
- Taurine => 5-L-Glutamyl-taurine. (5-L-Glutamyl)-peptide + Taurine <=> Peptide + 5-L-Glutamyl-taurine (R01687, EC 2.3.2.2). Catalysed by gamma-glutamyltranspeptidase / glutathione hydrolase: Ftrac_1333.
- L-Alanine <=> Pyruvate. L-Alanine + NAD+ + H2O <=> Pyruvate + Ammonia + NADH + H+ (R00396, EC 1.4.1.1). Catalysed by alanine dehydrogenase: Ftrac_3618, Ftrac_3538.
